Organism: Eptatretus burgeri. Proteins placed by automatic annotation (unreviewed entries).

Sub-pathway: (S)-lactate from pyruvate
Step 1 of 1: L-lactate dehydrogenase (EC 1.1.1.27). Genes: LDH (B2NIL1), ENSEBUG00000007907.1 (A0A8C4QAC3)
  (S)-lactate + NAD(+) = pyruvate + NADH + H(+) [RHEA:23444]

Not placed at a step:
Other members. Genes: ENSEBUG00000016283.1 (A0A8C4R802)

Pathway: pyruvate fermentation to lactate (fermentation) in Eptatretus burgeri.
